Riboflavin biosynthesis in Hymenobacter mucosus

Class: Cofactor biosynthesis. Proteins placed by automatic annotation (unreviewed entries).

Sub-pathway: 2-hydroxy-3-oxobutyl phosphate from D-ribulose 5-phosphate
Step 1 of 1: 3,4-dihydroxy-2-butanone-4-phosphate synthase (EC 4.1.99.12); GTP cyclohydrolase II (EC 3.5.4.25). Genes: ribBA (SAMN06269173_101372, A0A238VAC6)
  D-ribulose 5-phosphate = (2S)-2-hydroxy-3-oxobutyl phosphate + formate + H(+) [RHEA:18457]
  GTP + 4 H2O = 2,5-diamino-6-hydroxy-4-(5-phosphoribosylamino)-pyrimidine + formate + 2 phosphate + 3 H(+) [RHEA:23704]

Sub-pathway: 5-amino-6-(D-ribitylamino)uracil from GTP
Step 2 of 4: diaminohydroxyphosphoribosylaminopyrimidine deaminase (EC 3.5.4.26); 5-amino-6-(5-phosphoribosylamino)uracil reductase (EC 1.1.1.193). Genes: SAMN06269173_10645 (A0A238YSB4)
  2,5-diamino-6-hydroxy-4-(5-phosphoribosylamino)-pyrimidine + H2O + H(+) = 5-amino-6-(5-phospho-D-ribosylamino)uracil + NH4(+) [RHEA:21868]
  5-amino-6-(5-phospho-D-ribitylamino)uracil + NADP(+) = 5-amino-6-(5-phospho-D-ribosylamino)uracil + NADPH + H(+) [RHEA:17845]

Sub-pathway: riboflavin from 2-hydroxy-3-oxobutyl phosphate and 5-amino-6-(D-ribitylamino)uracil
Step 1 of 2: 6,7-dimethyl-8-ribityllumazine synthase (EC 2.5.1.78). Genes: ribH (SAMN06269173_10347, A0A238WV95)
  (2S)-2-hydroxy-3-oxobutyl phosphate + 5-amino-6-(D-ribitylamino)uracil = 6,7-dimethyl-8-(1-D-ribityl)lumazine + phosphate + 2 H2O + H(+) [RHEA:26152]
